Pathway: Nucleotide excision repair - Leishmania panamensis
KEGG pathway lpan03420
Organism: Leishmania panamensis (Eukaryotes > Protists > Euglenozoa > Kinetoplasts)
Genes are placed on KEGG's reference pathway by orthology. The organism may not use every step.
Only part of this genome's gene assignments is listed here.
Class: Genetic Information Processing > Replication and repair

Nucleotide excision repair (NER) is a mechanism to recognize and repair bulky DNA damage caused by compounds, environmental carcinogens, and exposure to UV-light. In humans hereditary defects in the NER pathway are linked to at least three diseases: xeroderma pigmentosum (XP), Cockayne syndrome (CS), and trichothiodystrophy (TTD). The repair of damaged DNA involves at least 30 polypeptides within two different sub-pathways of NER known as transcription-coupled repair (TCR-NER) and global genome repair (GGR-NER). TCR refers to the expedited repair of lesions located in the actively transcribed strand of genes by RNA polymerase II (RNAP II). In GGR-NER the first step of damage recognition involves XPC-hHR23B complex together with XPE complex (in prokaryotes, uvrAB complex). The following steps of GGR-NER and TCR-NER are similar.

Genes:
- LPMP_344230: DNA polymerase epsilon catalytic subunit, putative [K02324; EC 2.7.7.7]
- LPMP_341640: DNA polymerase epsilon subunit b, putative [K02325; EC 2.7.7.7]
- LPMP_331780: DNA polymerase delta catalytic subunit, putative [K02327; EC 2.7.7.7]
- LPMP_251440: DNA polymerase delta subunit 2, putative [K02328]
- RPOIILS (LPMP_312440): DNA-directed RNA polymerase II subunit RPB1 [K03006; EC 2.7.7.6]
- LPMP_310160: DNA-directed RNA polymerase II subunit 2, putative [K03010; EC 2.7.7.6]
- LPMP_321360: RNA polymerase-like protein, putative [K03015]
- LPMP_241650: hypothetical protein [K03142]
- LPMP_151400: proliferative cell nuclear antigen (PCNA), putative [K04802]
- RPA1 (LPMP_281930): replication factor A, 51kDa subunit, putative [K07466]
- LPMP_150310: replication Factor A 28 kDa subunit, putative [K10739]
- LPMP_303410: DNA ligase I, putative [K10747; EC 6.5.1.1, 6.5.1.6, 6.5.1.7]
- LPMP_240970: replication factor C, subunit 1, putative [K10754]
- LPMP_270540: replication factor C, subunit 4, putative [K10755]
- LPMP_302560: replication factor C, subunit 2, putative [K10755]
- LPMP_343100: replication factor C, subunit 3, putative [K10756]
- LPMP_356900: replication factor C, subunit 5, putative [K10756]
